RNA polymerase - Streptococcus merionis
KEGG pathway smen03020
Organism: Streptococcus merionis (Prokaryotes > Bacteria > Bacilli > Streptococcus)
Projected from a reference pathway through KEGG orthologs, so not all of it need apply to this organism.
Class: Genetic Information Processing > Transcription

[Genes]
  rpoB (SAMEA4412692_2203): DNA-directed RNA polymerase subunit beta [K03043; EC 2.7.7.6]
  rpoC (SAMEA4412692_2204): DNA-directed RNA polymerase subunit beta' [K03046; EC 2.7.7.6]
  rpoA (SAMEA4412692_1693): DNA-directed RNA polymerase subunit alpha [K03040; EC 2.7.7.6]
  rpoZ (SAMEA4412692_0196): DNA-directed RNA polymerase subunit omega [K03060; EC 2.7.7.6]
  rpoE (SAMEA4412692_1913): DNA-directed RNA polymerase delta subunit [K03048]
